MapMan bin: Vesicle trafficking > post-Golgi trafficking > clathrin coated vesicle (CCV) machinery > CCV accessory factor activities > regulatory protein (MTV1)
Species: Elaeis guineensis
Database: MapMan bin assignment (PLAZA 5.0)
Identifier: 22.3.1.8.3
Parent bin: Vesicle trafficking > post-Golgi trafficking > clathrin coated vesicle (CCV) machinery > CCV accessory factor activities

Genes assigned to this bin (2):
- p5.00_sc00001_p0445
- p5.00_sc00050_p0158
